Organism: Zoysia japonica ssp. nagirizaki
Source: MapMan bin assignment (PLAZA 5.0)

Component KAE1 (1):
Zjn_sc00016.1.g02850.1.sm.mkhc

Component CGI121 (2):
Zjn_sc00011.1.g04140.1.am.mkhc, Zjn_sc00020.1.g01530.1.sm.mk

Component PCC1 (1):
Zjn_sc00009.1.g10750.1.sm.mkhc

MapMan bin: RNA processing > RNA modification > N6-threonylcarbamoylation > KEOPS/EKC threonylcarbamoyl-AMP synthase complex
Identifier: 16.5.2.2
Parent bin: RNA processing > RNA modification > N6-threonylcarbamoylation
Child terms with annotated genes: RNA processing > RNA modification > N6-threonylcarbamoylation > KEOPS/EKC threonylcarbamoyl-AMP synthase complex > component KAE1 (1); RNA processing > RNA modification > N6-threonylcarbamoylation > KEOPS/EKC threonylcarbamoyl-AMP synthase complex > component CGI121 (2); RNA processing > RNA modification > N6-threonylcarbamoylation > KEOPS/EKC threonylcarbamoyl-AMP synthase complex > component PCC1 (1)
